Biotin metabolism - Brassica napus (rape)
KEGG pathway bna00780
Organism: Brassica napus (rape) (Eukaryotes > Plants > Eudicots > Mustard family)
Derived from the reference map by orthology, which does not show that the pathway is active here.
Class: Metabolism > Metabolism of cofactors and vitamins

[Biotin biosynthesis, pimeloyl-ACP/CoA => biotin (module M00123, complete in this genome)]
(1) Pimeloyl-[acyl-carrier protein] => 8-Amino-7-oxononanoate. Pimeloyl-[acyl-carrier protein] + L-Alanine <=> 8-Amino-7-oxononanoate + Acyl-carrier protein + CO2 (R10124, EC 2.3.1.47). Catalysed by 8-amino-7-oxononanoate synthase: 106369377, 106433119.
(2) New starting compound: Pimeloyl-CoA => 8-Amino-7-oxononanoate. Pimeloyl-CoA + L-Alanine <=> 8-Amino-7-oxononanoate + CoA + CO2 (R03210, EC 2.3.1.47). Catalysed by 8-amino-7-oxononanoate synthase: 106369377, 106433119.
(3) 8-Amino-7-oxononanoate => 7,8-Diaminononanoate. S-Adenosyl-L-methionine + 8-Amino-7-oxononanoate <=> S-Adenosyl-4-methylthio-2-oxobutanoate + 7,8-Diaminononanoate (R03231, EC 2.6.1.62). Catalysed by bifunctional dethiobiotin synthetase / spermidine---8-amino-7-oxononanoate transaminase: 106374525, 106387199, 106402127, 106404343, 106422454, 106436665, 125593003.
(4) 7,8-Diaminononanoate => Dethiobiotin. ATP + 7,8-Diaminononanoate + CO2 <=> ADP + Orthophosphate + Dethiobiotin (R03182, EC 6.3.3.3). Catalysed by bifunctional dethiobiotin synthetase / spermidine---8-amino-7-oxononanoate transaminase: 106374525, 106387199, 106402127, 106404343, 106422454, 106436665, 125593003.
(5) Dethiobiotin => Biotin. Dethiobiotin + Sulfur donor + 2 S-Adenosyl-L-methionine + 2 e- + 2 H+ <=> Biotin + 2 L-Methionine + 2 5'-Deoxyadenosine (R01078, EC 2.8.1.6). Catalysed by biotin synthase: 106388319, 106396693, 106421211, 111215097.

[Pimeloyl-ACP biosynthesis, BioC-BioH pathway, malonyl-ACP => pimeloyl-ACP (module M00572, partly present)]
(1) Malonyl-[acyl-carrier protein] => Malonyl-[acp] methyl ester. Reaction R09543. No gene is listed for this step.
(2) Malonyl-[acp] methyl ester => 3-Ketoglutaryl-[acp] methyl ester. Malonyl-[acp] methyl ester + Malonyl-[acyl-carrier protein] <=> 3-Ketoglutaryl-[acp] methyl ester + CO2 + Acyl-carrier protein (R10115, EC 2.3.1.179). Catalysed by 3-oxoacyl-[acyl-carrier-protein] synthase II: 106346974, 106354530, 106355796, 106361827, 106367630, 106381762, 106381763, 106387251, 106401779, 106401799, 106406010, 106410821, 106411349, 111210601, 125578279, 125581731.
(3) 3-Ketoglutaryl-[acp] methyl ester => 3-Hydroxyglutaryl-[acp] methyl ester. 3-Ketoglutaryl-[acp] methyl ester + NADPH + H+ <=> 3-Hydroxyglutaryl-[acp] methyl ester + NADP+ (R10116, EC 1.1.1.100). Catalysed by 3-oxoacyl-[acyl-carrier protein] reductase: 106358076, 106359238, 106361756, 106367337, 106368664, 106394006, 106394670, 106398603, 106401718, 106425465, 106431317, 106433075, 106435371, 106445301, 106445302, 106447907, 106447908, 111200096, 125587891, 125593080.
(4) 3-Hydroxyglutaryl-[acp] methyl ester => Enoylglutaryl-[acp] methyl ester. 3-Hydroxyglutaryl-[acp] methyl ester <=> Enoylglutaryl-[acp] methyl ester + H2O (R10117, EC 4.2.1.59). Catalysed by 3-hydroxyacyl-[acyl-carrier-protein] dehydratase: 106368707, 106375927, 106384907, 106416078, 106417761, 106430385, 106446399, 125581420, 125584059, 125607986.
(5) Enoylglutaryl-[acp] methyl ester => Glutaryl-[acp] methyl ester. Enoylglutaryl-[acp] methyl ester + NADPH + H+ <=> Glutaryl-[acp] methyl ester + NADP+ (R10118, EC 1.3.1.10). Catalysed by enoyl-[acyl-carrier protein] reductase I: 106357744, 106389421, 106408924, 106411242, 106418332, 106439776, 106439777.
(6) Glutaryl-[acp] methyl ester => 3-Ketopimeloyl-[acp] methyl ester. Glutaryl-[acp] methyl ester + Malonyl-[acyl-carrier protein] <=> 3-Ketopimeloyl-[acp] methyl ester + CO2 + Acyl-carrier protein (R10119, EC 2.3.1.179). Catalysed by 3-oxoacyl-[acyl-carrier-protein] synthase II: 106346974, 106354530, 106355796, 106361827, 106367630, 106381762, 106381763, 106387251, 106401779, 106401799, 106406010, 106410821, 106411349, 111210601, 125578279, 125581731.
(7) 3-Ketopimeloyl-[acp] methyl ester => 3-Hydroxypimeloyl-[acp] methyl ester. 3-Ketopimeloyl-[acp] methyl ester + NADPH + H+ <=> 3-Hydroxypimeloyl-[acp] methyl ester + NADP+ (R10120, EC 1.1.1.100). Catalysed by 3-oxoacyl-[acyl-carrier protein] reductase: 106358076, 106359238, 106361756, 106367337, 106368664, 106394006, 106394670, 106398603, 106401718, 106425465, 106431317, 106433075, 106435371, 106445301, 106445302, 106447907, 106447908, 111200096, 125587891, 125593080.
(8) 3-Hydroxypimeloyl-[acp] methyl ester => Enoylpimeloyl-[acp] methyl ester. 3-Hydroxypimeloyl-[acp] methyl ester <=> Enoylpimeloyl-[acp] methyl ester + H2O (R10121, EC 4.2.1.59). Catalysed by 3-hydroxyacyl-[acyl-carrier-protein] dehydratase: 106368707, 106375927, 106384907, 106416078, 106417761, 106430385, 106446399, 125581420, 125584059, 125607986.
(9) Enoylpimeloyl-[acp] methyl ester => Pimeloyl-[acyl-carrier protein] methyl ester. Enoylpimeloyl-[acp] methyl ester + NADPH + H+ <=> Pimeloyl-[acyl-carrier protein] methyl ester + NADP+ (R10122, EC 1.3.1.10). Catalysed by enoyl-[acyl-carrier protein] reductase I: 106357744, 106389421, 106408924, 106411242, 106418332, 106439776, 106439777.
(10) Pimeloyl-[acyl-carrier protein] methyl ester => Pimeloyl-[acyl-carrier protein]. Reaction R09725. No gene is listed for this step.

[Further reactions]
- 8-Amino-7-(carboxyamino)nonanoate => Dethiobiotin. 8-Amino-7-(carboxyamino)nonanoate + ATP <=> Dethiobiotin + ADP + Orthophosphate (R12934, EC 6.3.3.3). Catalysed by bifunctional dethiobiotin synthetase / spermidine---8-amino-7-oxononanoate transaminase: 106374525, 106387199, 106402127, 106404343, 106422454, 106436665, 125593003.
- 8-Amino-7-oxononanoate => 7,8-Diaminononanoate. Spermidine + 8-Amino-7-oxononanoate <=> N-(3-Aminopropyl)-4-aminobutanal + 7,8-Diaminononanoate (R13517, EC 2.6.1.127). Catalysed by bifunctional dethiobiotin synthetase / spermidine---8-amino-7-oxononanoate transaminase: 106374525, 106387199, 106402127, 106404343, 106422454, 106436665, 125593003.
- Biotin => Biotinyl-5'-AMP. ATP + Biotin <=> Diphosphate + Biotinyl-5'-AMP (R01074, EC 6.3.4.10, 6.3.4.11, 6.3.4.15, 6.3.4.9). Catalysed by biotin---protein ligase: 106368386, 106392404, 106409576, 125585745.
- Biotinyl-5'-AMP => Holo-[carboxylase]. Biotinyl-5'-AMP + Apo-[carboxylase] <=> AMP + Holo-[carboxylase] (R05145, EC 6.3.4.10, 6.3.4.11, 6.3.4.15, 6.3.4.9). Catalysed by biotin---protein ligase: 106368386, 106392404, 106409576, 125585745.

[Modules complete in this genome]
- Biotin biosynthesis, pimeloyl-ACP/CoA => biotin (M00123)
